Pathway: Inositol phosphate metabolism - Streptomyces stoeckheimensis
KEGG pathway ssto00562
Organism: Streptomyces stoeckheimensis (Prokaryotes > Bacteria > Actinomycetota > Streptomyces)
The steps and any description are KEGG's general ones. This genome's genes are matched to them by orthology.
Only part of this genome's gene assignments is listed here.
Class: Metabolism > Carbohydrate metabolism

[Reactions]
- 1-Phosphatidyl-D-myo-inositol => Inositol 1-phosphate. 1-Phosphatidyl-D-myo-inositol + H2O <=> Inositol 1-phosphate + 1,2-Diacyl-sn-glycerol (R03332, EC 3.1.4.3). Catalysed by phospholipase C: ACE1OC_12525.
- 2-Deoxy-5-keto-D-gluconic acid => 2-Deoxy-5-keto-D-gluconic acid 6-phosphate. 2-Deoxy-5-keto-D-gluconic acid + ATP <=> 2-Deoxy-5-keto-D-gluconic acid 6-phosphate + ADP (R05661, EC 2.7.1.92). Catalysed by 5-dehydro-2-deoxygluconokinase: iolC (ACE1OC_26540).
- Glycerone phosphate => D-Glyceraldehyde 3-phosphate. D-Glyceraldehyde 3-phosphate <=> Glycerone phosphate (R01015, EC 5.3.1.1). Catalysed by triosephosphate isomerase (TIM): tpiA (ACE1OC_30595).
- 1D-myo-Inositol 3-phosphate => 1-Phosphatidyl-1D-myo-inositol 3-phosphate. 1D-myo-Inositol 3-phosphate + CDP-diacylglycerol <=> 1-Phosphatidyl-1D-myo-inositol 3-phosphate + CMP (R13328, EC 2.7.8.-). Catalysed by phosphatidylinositol phosphate synthase: pgsA (ACE1OC_32715).

[Other genes on the map]
- ACE1OC_38475: alkaline phosphatase family protein [K21302; EC 3.1.3.64]
